Fatty acid biosynthesis in Roseovarius aestuarii

Class: Lipid metabolism. Proteins placed by automatic annotation (unreviewed entries).

Member: enoyl-[acyl-carrier-protein] reductase (NADH) (EC 1.3.1.9). Genes: fabI_1 (ROA7745_00395, A0A1X7BLU3), fabI_2 (ROA7745_01548, A0A1X7BRA9)
  a 2,3-saturated acyl-[ACP] + NAD(+) = a (2E)-enoyl-[ACP] + NADH + H(+) [RHEA:10240]
Member: beta-ketoacyl-[acyl-carrier-protein] synthase III (EC 2.3.1.180). Genes: fabH_1 (ROA7745_03061, A0A1X7BVE2)
  malonyl-[ACP] + acetyl-CoA + H(+) = 3-oxobutanoyl-[ACP] + CO2 + CoA [RHEA:12080]
Member: 3-hydroxyacyl-[acyl-carrier-protein] dehydratase (EC 4.2.1.59). Genes: fabA (ROA7745_00397, A0A1X7BM22)
  a (3R)-hydroxyacyl-[ACP] = a (2E)-enoyl-[ACP] + H2O [RHEA:13097]
Member: 3-oxoacyl-[acyl-carrier-protein] reductase (EC 1.1.1.100). Genes: fabG_7 (ROA7745_02738, A0A1X7BTI6)
  a (3R)-hydroxyacyl-[ACP] + NADP(+) = a 3-oxoacyl-[ACP] + NADPH + H(+) [RHEA:17397]
Member: beta-ketoacyl-[acyl-carrier-protein] synthase I (EC 2.3.1.41); beta-ketoacyl-[acyl-carrier-protein] synthase II (EC 2.3.1.179). Genes: fabF_2 (ROA7745_02655, A0A1X7BT91)
  a fatty acyl-[ACP] + malonyl-[ACP] + H(+) = a 3-oxoacyl-[ACP] + holo-[ACP] + CO2 [RHEA:22836]
  (9Z)-hexadecenoyl-[ACP] + malonyl-[ACP] + H(+) = 3-oxo-(11Z)-octadecenoyl-[ACP] + holo-[ACP] + CO2 [RHEA:55040]
Other members. Genes: acpP_2 (ROA7745_02739, A0A1X7BTB5), accB_1 (ROA7745_03624, A0A1X7BW81), accB_2 (ROA7745_04480, A0A1X7BYC2)
